Organism: Photorhabdus hindustanensis. Proteins placed by automatic annotation (unreviewed entries).

Sub-pathway: CMP-3-deoxy-D-manno-octulosonate from 3-deoxy-D-manno-octulosonate and CTP
Step 1 of 1: 3-deoxy-manno-octulosonate cytidylyltransferase (EC 2.7.7.38). Genes: kdsB (C6H66_05145, A0A2S8Q697)
  3-deoxy-alpha-D-manno-oct-2-ulosonate + CTP = CMP-3-deoxy-beta-D-manno-octulosonate + diphosphate [RHEA:23448]

Pathway: CMP-3-deoxy-D-manno-octulosonate biosynthesis (nucleotide-sugar biosynthesis) in Photorhabdus hindustanensis.
